Pathway: Oxidative phosphorylation - Marinobacter alkaliphilus
KEGG pathway mall00190
Organism: Marinobacter alkaliphilus (Prokaryotes > Bacteria > other Gammaproteobacteria > Marinobacter)
Derived from the reference map by orthology, which does not show that the pathway is active here.
Class: Metabolism > Energy metabolism

## Reactions
  Succinate + Quinone => Fumarate + Hydroquinone. Quinone + Succinate <=> Hydroquinone + Fumarate (R02164, EC 1.3.5.1). Catalysed by succinate dehydrogenase flavoprotein subunit: sdhA (PBN92_10850); succinate dehydrogenase iron-sulfur subunit: PBN92_10845, PBN92_15605; succinate dehydrogenase cytochrome b subunit: sdhC (PBN92_10860); succinate dehydrogenase membrane anchor subunit: sdhD (PBN92_10855).

## Other genes on the map
  PBN92_00635: NAD(P)/FAD-dependent oxidoreductase [K03885; EC 1.6.5.9]
  petA (PBN92_04030): ubiquinol-cytochrome c reductase iron-sulfur subunit [K00411; EC 7.1.1.8]
  PBN92_04035: cytochrome bc complex cytochrome b subunit [K00412]
  PBN92_04040: cytochrome c1 [K00413]
  cyoE (PBN92_00335): heme o synthase [K02257; EC 2.5.1.141]
  PBN92_00310: cytochrome c oxidase subunit 3 [K02276; EC 7.1.1.9]
  ctaD (PBN92_00300): cytochrome c oxidase subunit I [K02274; EC 7.1.1.9]
  coxB (PBN92_00295): cytochrome c oxidase subunit II [K02275; EC 7.1.1.9]
  PBN92_00305: cytochrome c oxidase assembly protein [K02258]
  PBN92_00330: COX15/CtaA family protein [K02259; EC 1.17.99.9]
  ccoN (PBN92_08520): cytochrome-c oxidase, cbb3-type subunit I [K00404; EC 7.1.1.9]
  ccoO (PBN92_08515): cytochrome-c oxidase, cbb3-type subunit II [K00405]
  PBN92_08510: CcoQ/FixQ family Cbb3-type cytochrome c oxidase assembly chaperone [K00407]
  ccoP (PBN92_08505): cytochrome-c oxidase, cbb3-type subunit III [K00406]
  PBN92_09990: cytochrome ubiquinol oxidase subunit I [K00425; EC 7.1.1.7]
  cydB (PBN92_09985): cytochrome d ubiquinol oxidase subunit II [K00426; EC 7.1.1.7]
  atpA (PBN92_19695): F0F1 ATP synthase subunit alpha [K02111; EC 7.1.2.2, 7.2.2.1]
  atpD (PBN92_19685): F0F1 ATP synthase subunit beta [K02112; EC 7.1.2.2, 7.2.2.1]
  atpG (PBN92_19690): F0F1 ATP synthase subunit gamma [K02115]
  PBN92_19700: F0F1 ATP synthase subunit delta [K02113]
  PBN92_19680: F0F1 ATP synthase subunit epsilon [K02114]
  atpB (PBN92_19715): F0F1 ATP synthase subunit A [K02108]
  PBN92_19705: F0F1 ATP synthase subunit B [K02109]
  atpE (PBN92_19710): F0F1 ATP synthase subunit C [K02110]
  ppa (PBN92_17380): inorganic diphosphatase [K01507; EC 3.6.1.1]
  ppk1 (PBN92_18110): polyphosphate kinase 1 [K00937; EC 2.7.4.1]

## Modules complete in this genome
  Cytochrome c oxidase, cbb3-type (M00156)
  Succinate dehydrogenase, prokaryotes (M00149)
  Cytochrome bc1 complex respiratory unit (M00151)
  Cytochrome c oxidase, prokaryotes (M00155)
  F-type ATPase, prokaryotes and chloroplasts (M00157)
